Nucleotide metabolism > deoxynucleotides > catabolism > deoxyguanidine triphosphatase (VEN4)
Arabidopsis thaliana, MapMan bin assignment (MapMan store resource 532)

Identifier: 6.3.3.3
Parent bin: Nucleotide metabolism > deoxynucleotides > catabolism

Genes assigned to this bin (2):
- AT5G40270 (HD domain-containing metal-dependent phosphohydrolase family protein)
- AT5G40290 (HD domain-containing metal-dependent phosphohydrolase family protein)
